MapMan bin: Multi-process regulation > UPR (Unfolded Protein Response) signalling > IRE1-bZIP60 pathway > regulatory mediator (SVB)
Species: Solanum tuberosum
Database: MapMan bin assignment (PLAZA 5.0)
Identifier: 27.11.1.3
Parent bin: Multi-process regulation > UPR (Unfolded Protein Response) signalling > IRE1-bZIP60 pathway

Genes assigned to this bin (14):
LOC102584190 LOC102587682 LOC102588001 LOC102590070 LOC102600935 LOC102602677 LOC107057884 LOC107057885 LOC107062484 PGSC0003DMG400005864 PGSC0003DMG400010202 PGSC0003DMG400010205 PGSC0003DMG400039642 PGSC0003DMG402004382
